Galactose metabolism in Ophiocordyceps unilateralis

Class: Carbohydrate metabolism. Proteins placed by automatic annotation (unreviewed entries).

Member: galactokinase (EC 2.7.1.6). Genes: XA68_15293 (A0A2A9P8T5)
  alpha-D-galactose + ATP = alpha-D-galactose 1-phosphate + ADP + H(+) [RHEA:13553]
Member: UDP-glucose--hexose-1-phosphate uridylyltransferase (EC 2.7.7.12). Genes: XA68_11657 (A0A2A9PF35)
  alpha-D-galactose 1-phosphate + UDP-alpha-D-glucose = alpha-D-glucose 1-phosphate + UDP-alpha-D-galactose [RHEA:13989]
Member: UDP-glucose 4-epimerase (EC 5.1.3.2). Genes: XA68_10953 (A0A2A9PGC5)
  UDP-alpha-D-glucose = UDP-alpha-D-galactose [RHEA:22168]
